Organism: Kosmotoga olearia TBF 19.5.1. Proteins placed by automatic annotation (unreviewed entries).

Member: tRNA uracil 4-sulfurtransferase (EC 2.8.1.4). Genes: thiI (Kole_1444, C5CE34)
  [ThiI sulfur-carrier protein]-S-sulfanyl-L-cysteine + a uridine in tRNA + 2 reduced [2Fe-2S]-[ferredoxin] + ATP + H(+) = [ThiI sulfur-carrier protein]-L-cysteine + a 4-thiouridine in tRNA + 2 oxidized [2Fe-2S]-[ferredoxin] + AMP + diphosphate [RHEA:24176]
  [ThiS sulfur-carrier protein]-C-terminal Gly-Gly-AMP + S-sulfanyl-L-cysteinyl-[cysteine desulfurase] + AH2 = [ThiS sulfur-carrier protein]-C-terminal-Gly-aminoethanethioate + L-cysteinyl-[cysteine desulfurase] + A + AMP + 2 H(+) [RHEA:43340]

Pathway: thiamine diphosphate biosynthesis (cofactor biosynthesis) in Kosmotoga olearia TBF 19.5.1.
